Thiamine metabolism in Burkholderia thailandensis (strain E264 / ATCC 700388 / DSM 13276 / CIP 106301)
Subsystem of Path2Models BMID000000141841, a genome-scale metabolic model of Burkholderia thailandensis (strain E264 / ATCC 700388 / DSM 13276 / CIP 106301). It holds 12 reactions and 20 genes.
The model assigns no subsystems; reactions are grouped by the KEGG pathway of their KEGG reaction, so a group may be only a fragment of its pathway. Arrows are two-way because the pipeline did not curate directions.

1. glycine oxidase (MNXR17317_i), EC 1.4.3.19
   2-iminoacetate <-> glycine  (intracellular)
   Genes: BTH_RS27520

2. L-cysteine:[ThiI] sulfurtransferase (MNXR48815_i), EC 2.8.1.7
   L-cysteine zwitterion + [Enzyme]-cysteine <-> L-alanine zwitterion + [Enzyme]-S-sulfanylcysteine  (intracellular)
   Genes: BTH_RS21355 or BTH_RS21790

3. ATP:4-methyl-5-(2-hydroxyethyl)-thiazole 2-phosphotransferase (MNXR2946_i), EC 2.7.1.50
   H(+) + ADP + 4-methyl-5-(2-phosphonatooxyethyl)thiazole(2-) <-> ATP + 5-(2-hydroxyethyl)-4-methylthiazole  (intracellular)
   Genes: BTH_RS06505 or MetaCyc_GJMY_4614_MONOMER

4. Thiamin:beta 2-methyl-4-aminopyrimidine-5-methenyltransferase (MNXR59415_i), EC 2.5.1.2
   1-[(4-amino-2-methylpyrimidin-5-yl)methyl]pyridinium + 5-(2-hydroxyethyl)-4-methylthiazole <-> pyridine + Thiamine  (intracellular)
   Genes: bcmE

5. ATP:4-amino-2-methyl-5-phosphomethylpyrimidine phosphotransferase (MNXR55840_i), EC 2.7.4.7
   2-Methyl-4-amino-5-hydroxymethylpyrimidine diphosphate + ADP <-> ATP + 4-amino-2-methyl-5-phosphonatomethylpyrimidine(2-)  (intracellular)
   Genes: BTH_RS19645 or thiD or thiD or MetaCyc_GJMY_1459_MONOMER or MetaCyc_GJMY_2006_MONOMER or MetaCyc_GJMY_4648_MONOMER

6. ATP:4-amino-5-hydroxymethyl-2-methylpyrimidine 5-phosphotransferase (MNXR2985_i), EC 2.7.1.49
   H(+) + ADP + 4-amino-2-methyl-5-phosphonatomethylpyrimidine(2-) <-> ATP + 4-amino-5-hydroxymethyl-2-methylpyrimidine  (intracellular)
   Genes: BTH_RS19645 or thiD or thiD or MetaCyc_GJMY_4648_MONOMER

7. R03472 (MNXR15334_i)
   4-amino-5-hydroxymethyl-2-methylpyrimidine <-> 5-amino-1-(5-phosphonato-D-ribosyl)imidazol-3-ium  (intracellular)
   Genes: thiC

8. 2-methyl-4-amino-5-hydroxymethylpyrimidine-diphosphate:4-methyl-5-(2-phosphoethyl)-thiazole 2-methyl-4-aminopyridine-5-methenyltransferase (MNXR55960_i), EC 2.5.1.3
   H(+) + 2-Methyl-4-amino-5-hydroxymethylpyrimidine diphosphate + 4-methyl-5-(2-phosphonatooxyethyl)thiazole(2-) <-> diphosphate(3-) + thiamine(1+) monophosphate(2-)  (intracellular)
   Genes: thiE or BTH_RS03035 or MetaCyc_GJMY_3927_MONOMER or MetaCyc_GJMY_3005_MONOMER

9. ATP:thiamin-phosphate phosphotransferase (MNXR55959_i), EC 2.7.4.16
   ATP + thiamine(1+) monophosphate(2-) <-> ADP + Thiamine diphosphate  (intracellular)
   Genes: thiL or MetaCyc_GJMY_1188_MONOMER

10. Thiamin diphosphate phosphohydrolase (MNXR55934_i), EC 3.6.1.15
   H2O + Thiamine diphosphate <-> H(+) + thiamine(1+) monophosphate(2-) + phosphate  (intracellular)
   Genes: thiL

11. 1-Deoxy-D-xylulose-5-phosphate pyruvate-lyase (carboxylating) (MNXR1819_i), EC 2.2.1.7
   H(+) + pyruvate + D-glyceraldehyde 3-phosphate <-> CO(2) + 1-deoxy-D-xylulose 5-phosphate(2-)  (intracellular)
   Genes: dxs or MetaCyc_GJMY_3958_MONOMER

12. 2-(2-carboxy-4-methylthiazol-5-yl)ethyl phosphate isomerase (MNXR19154_i), EC 5.3.99.10
   2-(2-carboxy-4-methylthiazol-5-yl)ethyl phosphate <-> (R,Z)- 2-(2-carboxy-4-methylthiazol-5(2H)-ylidene)ethyl phosphate  (intracellular)